Organism: Vanilla planifolia
Source: MapMan bin assignment (PLAZA 5.0)

Subgroup 1 (5):
HPP92_009903 HPP92_014975 HPP92_018035 HPP92_025148 HPP92_025150

MapMan bin: Lipid metabolism > lipid degradation > phospholipase activities > phospholipase C activities
Identifier: 5.7.2.3
Parent bin: Lipid metabolism > lipid degradation > phospholipase activities
Child terms with annotated genes: Lipid metabolism > lipid degradation > phospholipase activities > phospholipase C activities > phospholipase C (nPLC) (5)
